MapMan bin: Cellular respiration > oxidative phosphorylation > ATP synthase complex > membrane MF0 subcomplex > subunit g
Species: Elaeis guineensis
Database: MapMan bin assignment (PLAZA 5.0)
Identifier: 2.4.6.1.5
Parent bin: Cellular respiration > oxidative phosphorylation > ATP synthase complex > membrane MF0 subcomplex

Genes assigned to this bin (2):
- p5.00_sc00116_p0035
- p5.00_sc00166_p0057
